Organism: Homo sapiens
Evidence: text mining, prediction, high-throughput screens or automatic expansion of pathway diagrams; not curated as such by hand

Text-mined or predicted regulation:
1. Transcription factors without a cited paper, each regulates transcription of [this gene product]: CEBPA, CTCF, EGR1, ESR1, FOXA1, GATA2, GATA3, HNF4A, RUNX1, SOX2, STAT1, TFAP2C [PAZAR, DoRothEA confidence D]; MITF [PAZAR, ReMap, DoRothEA confidence B]; PAX6, POU4F2 [ReMap, DoRothEA confidence D]

Target: SLC25A26
Identifier: Q70HW3
Protein name: Mitochondrial S-adenosylmethionine carrier protein